Adenosylcobalamin biosynthesis in Pseudoxanthomonas taiwanensis J19

Class: Cofactor biosynthesis. Proteins placed by automatic annotation (unreviewed entries).

Sub-pathway: adenosylcobalamin from cob(II)yrinate a,c-diamide
Step 2 of 7: corrinoid adenosyltransferase (EC 2.5.1.17). Genes: L613_001800000300 (A0A562E0G1)
  2 cob(II)alamin + reduced [electron-transfer flavoprotein] + 2 ATP = 2 adenosylcob(III)alamin + 2 triphosphate + oxidized [electron-transfer flavoprotein] + 3 H(+) [RHEA:28671]
  2 cob(II)yrinate a,c diamide + reduced [electron-transfer flavoprotein] + 2 ATP = 2 adenosylcob(III)yrinate a,c-diamide + 2 triphosphate + oxidized [electron-transfer flavoprotein] + 3 H(+) [RHEA:11528]
